# Ubiquinone and other terpenoid-quinone biosynthesis - Ruficoccus sp. ZRK36
KEGG pathway rufi00130
Organism: Ruficoccus sp. ZRK36 (Prokaryotes > Bacteria > Verrucomicrobiota > Ruficoccus)
Projected from a reference pathway through KEGG orthologs, so not all of it need apply to this organism.
Only part of this genome's gene assignments is listed here.
Class: Metabolism > Metabolism of cofactors and vitamins

Menaquinone biosynthesis, chorismate (+ polyprenyl-PP) => menaquinol (module M00116, partly present):
1) Chorismate <=> Isochorismate (R01717, EC 5.4.4.2). Catalysed by menaquinone-specific isochorismate synthase: K0V07_02675.
2) Isochorismate => 2-Succinyl-5-enolpyruvyl-6-hydroxy-3-cyclohexene-1-carboxylate. Isochorismate + 2-Oxoglutarate <=> 2-Succinyl-5-enolpyruvyl-6-hydroxy-3-cyclohexene-1-carboxylate + CO2 (R08165, EC 2.2.1.9). Catalysed by 2-succinyl-5-enolpyruvyl-6-hydroxy-3-cyclohexene-1-carboxylate synthase: menD (K0V07_02670).
3) 2-Succinyl-5-enolpyruvyl-6-hydroxy-3-cyclohexene-1-carboxylate => (1R,6R)-6-Hydroxy-2-succinylcyclohexa-2,4-diene-1-carboxylate. Reaction R08166.
4) (1R,6R)-6-Hydroxy-2-succinylcyclohexa-2,4-diene-1-carboxylate => 2-Succinylbenzoate. 2-Succinylbenzoate + H2O <=> (1R,6R)-6-Hydroxy-2-succinylcyclohexa-2,4-diene-1-carboxylate (R04031, EC 4.2.1.113). Catalysed by o-succinylbenzoate synthase: menC (K0V07_03735).
5) 2-Succinylbenzoate => 2-Succinylbenzoyl-CoA. Reaction R04030.
6) 2-Succinylbenzoyl-CoA <=> 1,4-Dihydroxy-2-naphthoyl-CoA. 2-Succinylbenzoyl-CoA <=> 1,4-Dihydroxy-2-naphthoyl-CoA + H2O (R07263, EC 4.1.3.36). Catalysed by naphthoate synthase: menB (K0V07_02665).
7) 1,4-Dihydroxy-2-naphthoyl-CoA => 1,4-Dihydroxy-2-naphthoate. Reaction R07262.
8) 1,4-Dihydroxy-2-naphthoate + all-trans-Polyprenyl diphosphate => Demethylmenaquinol. Reaction R10757.
9) Demethylmenaquinol => Menaquinol. Demethylmenaquinol + S-Adenosyl-L-methionine <=> Menaquinol + S-Adenosyl-L-homocysteine (R09736, EC 2.1.1.163). Catalysed by demethylmenaquinone methyltransferase / 2-methoxy-6-polyprenyl-1,4-benzoquinol methylase: ubiE (K0V07_09095).

Further reactions:
  2-Methoxy-6-all-trans-polyprenyl-1,4-benzoquinol => 5-Methoxy-2-methyl-3-(all-trans-polyprenyl)benzene-1,4-diol. S-Adenosyl-L-methionine + 2-Methoxy-6-all-trans-polyprenyl-1,4-benzoquinol <=> S-Adenosyl-L-homocysteine + 5-Methoxy-2-methyl-3-(all-trans-polyprenyl)benzene-1,4-diol (R09737, EC 2.1.1.201). Catalysed by demethylmenaquinone methyltransferase / 2-methoxy-6-polyprenyl-1,4-benzoquinol methylase: ubiE.
  2-Polyprenyl-6-methoxy-1,4-benzoquinone + S-Adenosyl-L-methionine <=> 2-Polyprenyl-3-methyl-6-methoxy-1,4-benzoquinone + S-Adenosyl-L-homocysteine (R08774). Catalysed by demethylmenaquinone methyltransferase / 2-methoxy-6-polyprenyl-1,4-benzoquinol methylase: ubiE.
